Organism: Hephaestia caeni. Proteins placed by automatic annotation (unreviewed entries).

Member: glycerol-3-phosphate dehydrogenase [NAD(P)(+)] (EC 1.1.1.94); glycerol-3-phosphate dehydrogenase (NAD(+)) (EC 1.1.1.8). Genes: gpsA (DFR49_2470, A0A397PEY2)
  sn-glycerol 3-phosphate + NAD(+) = dihydroxyacetone phosphate + NADH + H(+) [RHEA:11092]
  sn-glycerol 3-phosphate + NADP(+) = dihydroxyacetone phosphate + NADPH + H(+) [RHEA:11096]

Pathway: glycerophospholipid metabolism (membrane lipid metabolism) in Hephaestia caeni.
